Path2Models BMID000000141559: Carbon fixation in photosynthetic organisms
Organism: Aerococcus urinae (strain ACS-120-V-Col10a)
18 reactions and 27 genes.
The model assigns no subsystems; reactions are grouped by the KEGG pathway of their KEGG reaction, so a group may be only a fragment of its pathway. Arrows are two-way because the pipeline did not curate directions.

1. D-fructose-1,6-bisphosphate D-glyceraldehyde-3-phosphate-lyase (glycerone-phosphate-forming), EC 4.1.2.13
   D-fructofuranose 1,6-bisphosphate(4-) ⇌ D-glyceraldehyde 3-phosphate + glycerone phosphate  (intracellular)
   Genes: HMPREF9243_1872 or MetaCyc_GI3R_1847_MONOMER
   KEGG R01068, R01070

2. D-glyceraldehyde-3-phosphate:NAD+ oxidoreductase (phosphorylating), EC 1.2.1.12, 1.2.1.13, 1.2.1.59
   H(+) + NADH(2-) + 3-phosphonato-D-glyceroyl phosphate(4-) ⇌ D-glyceraldehyde 3-phosphate + NAD(+) + phosphate  (intracellular)
   Genes: HMPREF9243_1297 or MetaCyc_GI3R_1281_MONOMER
   KEGG R01061

3. D-glyceraldehyde-3-phosphate aldose-ketose-isomerase, EC 5.3.1.1
   glycerone phosphate ⇌ D-glyceraldehyde 3-phosphate  (intracellular)
   Genes: HMPREF9243_0269 or HMPREF9243_1295 or MetaCyc_GI3R_267_MONOMER or MetaCyc_GI3R_1279_MONOMER
   KEGG R01015

4. Sedoheptulose-7-phosphate:D-glyceraldehyde-3-phosphate glycolaldehyde transferase, EC 2.2.1.1
   sedoheptulose 7-phosphate(2-) + D-glyceraldehyde 3-phosphate ⇌ D-xylulose 5-phosphate(2-) + D-ribose 5-phosphate  (intracellular)
   Genes: HMPREF9243_0107 or HMPREF9243_0260 or MetaCyc_GI3R_105_MONOMER or MetaCyc_GI3R_258_MONOMER
   KEGG R01641

5. D-ribose-5-phosphate aldose-ketose-isomerase, EC 5.3.1.20, 5.3.1.6
   D-ribulose 5-phosphate(2-) ⇌ D-ribose 5-phosphate  (intracellular)
   Genes: HMPREF9243_0105 or MetaCyc_GI3R_103_MONOMER
   KEGG R01056

6. D-Ribulose-5-phosphate 3-epimerase, EC 5.1.3.1
   D-xylulose 5-phosphate(2-) ⇌ D-ribulose 5-phosphate(2-)  (intracellular)
   Genes: HMPREF9243_1557 or MetaCyc_GI3R_1537_MONOMER
   KEGG R01529

7. D-Fructose 6-phosphate:D-glyceraldehyde-3-phosphate glycolaldehyde transferase, EC 2.2.1.1
   D-xylulose 5-phosphate(2-) + D-erythrose 4-phosphate(2-) ⇌ D-glyceraldehyde 3-phosphate + beta-D-fructofuranose 6-phosphate(2-)  (intracellular)
   Genes: HMPREF9243_0107 or HMPREF9243_0260 or MetaCyc_GI3R_105_MONOMER or MetaCyc_GI3R_258_MONOMER
   KEGG R01067, R01830

8. D-Xylulose 5-phosphate D-glyceraldehyde-3-phosphate-lyase (adding phosphate; acetyl-phosphate-forming), EC 4.1.2.22, 4.1.2.9
   H2O + acetyl phosphate(2-) + D-glyceraldehyde 3-phosphate ⇌ D-xylulose 5-phosphate(2-) + phosphate  (intracellular)
   Genes: HMPREF9243_0913 or MetaCyc_GI3R_907_MONOMER
   KEGG R01621

9. D-glyceraldehyde-3-phosphate:NADP+ oxidoreductase (phosphorylating), EC 1.2.1.13, 1.2.1.59
   H(+) + 3-phosphonato-D-glyceroyl phosphate(4-) + NADPH ⇌ NADP(+) + D-glyceraldehyde 3-phosphate + phosphate  (intracellular)
   Genes: HMPREF9243_1297 or MetaCyc_GI3R_1281_MONOMER
   KEGG R01063

10. D-Fructose-1,6-bisphosphate 1-phosphohydrolase, EC 3.1.3.11
   H2O + D-fructofuranose 1,6-bisphosphate(4-) ⇌ beta-D-fructofuranose 6-phosphate(2-) + phosphate  (intracellular)
   Genes: HMPREF9243_0316 or HMPREF9243_1373
   KEGG R00762, R04780

11. D-fructose-6-phosphate D-erythrose-4-phosphate-lyase (adding phosphate; acetyl-phosphate-forming), EC 4.1.2.22, 4.1.2.9
   H2O + D-erythrose 4-phosphate(2-) + acetyl phosphate(2-) ⇌ beta-D-fructofuranose 6-phosphate(2-) + phosphate  (intracellular)
   Genes: MetaCyc_GI3R_907_MONOMER
   KEGG R00761

12. (S)-malate:NAD+ oxidoreductase, EC 1.1.1.299, 1.1.1.37, 1.1.1.38
   H(+) + NADH(2-) + oxaloacetate ⇌ NAD(+) + (S)-malate  (intracellular)
   Genes: MetaCyc_GI3R_560_MONOMER
   KEGG R00342

13. Sedoheptulose 1,7-bisphosphate D-glyceraldehyde-3-phosphate-lyase, EC 4.1.2.-, 4.1.2.13
   D-erythrose 4-phosphate(2-) + glycerone phosphate ⇌ sedoheptulose 1,7-bisphosphate(4-)  (intracellular)
   Genes: HMPREF9243_1872
   KEGG R01829

14. ATP:3-phospho-D-glycerate 1-phosphotransferase, EC 2.7.2.3
   3-phosphonato-D-glyceroyl phosphate(4-) + ADP ⇌ 3-phospho-D-glycerate + ATP  (intracellular)
   Genes: HMPREF9243_1296 or MetaCyc_GI3R_1280_MONOMER
   KEGG R01512

15. L-Alanine:2-oxoglutarate aminotransferase, EC 2.6.1.2
   pyruvate + L-glutamate ⇌ 2-oxoglutarate + L-alanine zwitterion  (intracellular)
   Genes: HMPREF9243_1273
   KEGG R00258

16. L-Aspartate:2-oxoglutarate aminotransferase, EC 2.6.1.1
   oxaloacetate + L-glutamate ⇌ 2-oxoglutarate + L-aspartate(1-)  (intracellular)
   Genes: MetaCyc_GI3R_1676_MONOMER or MetaCyc_GI3R_1329_MONOMER
   KEGG R00355

17. phosphate:oxaloacetate carboxy-lyase (adding phosphate;phosphoenolpyruvate-forming), EC 4.1.1.31
   H(+) + oxaloacetate + phosphate ⇌ CO(2) + H2O + phosphoenolpyruvate  (intracellular)
   Genes: HMPREF9243_1989
   KEGG R00345

18. ATP:oxaloacetate carboxy-lyase (transphosphorylating;phosphoenolpyruvate-forming), EC 4.1.1.49
   CO(2) + ADP + phosphoenolpyruvate ⇌ ATP + oxaloacetate  (intracellular)
   Genes: HMPREF9243_1989
   KEGG R00341